Organism: Zoysia pacifica
Source: PlantRegMap (part 2 of 2)

Genes with the motif in their promoter, continued:
Zpz_sc00026.1.g00220.1.sm.mkhc Zpz_sc01891.1.g00110.1.am.mk Zpz_sc04586.1.g00010.1.sm.mk Zpz_sc00077.1.g00120.1.sm.mkhc Zpz_sc00140.1.g00200.1.sm.mkhc Zpz_sc01203.1.g00050.1.am.mk Zpz_sc00346.1.g00410.1.sm.mk Zpz_sc00200.1.g00250.1.sm.mk Zpz_sc00462.1.g00190.1.am.mk Zpz_sc01339.1.g00120.1.sm.mkhc Zpz_sc00564.1.g00050.1.am.mk Zpz_sc00274.1.g00490.1.am.mk Zpz_sc01636.1.g00050.1.sm.mk Zpz_sc01381.1.g00090.1.am.mk Zpz_sc02987.1.g00080.1.am.mk Zpz_sc01158.1.g00200.1.sm.mk Zpz_sc03369.1.g00060.1.am.mk Zpz_sc02027.1.g00050.1.am.mk Zpz_sc03491.1.g00010.1.am.mk Zpz_sc04497.1.g00020.1.sm.mkhc Zpz_sc04956.1.g00050.1.am.mk Zpz_sc00095.1.g00110.1.am.mk Zpz_sc00358.1.g00240.1.am.mk Zpz_sc00153.1.g00140.1.sm.mk Zpz_sc00434.1.g00360.1.sm.mk
Zpz_sc00843.1.g00200.1.sm.mkhc Zpz_sc00950.1.g00140.1.sm.mk Zpz_sc01539.1.g00170.1.sm.mk Zpz_sc00586.1.g00370.1.sm.mkhc Zpz_sc03627.1.g00020.1.sm.mkhc Zpz_sc00002.1.g00220.1.sm.mk Zpz_sc04907.1.g00020.1.am.mk Zpz_sc01177.1.g00020.1.am.mk Zpz_sc00055.1.g00400.1.am.mk Zpz_sc03329.1.g00030.1.am.mk Zpz_sc00007.1.g00610.1.sm.mk Zpz_sc00434.1.g00350.1.am.mk Zpz_sc00773.1.g00090.1.am.mk Zpz_sc00220.1.g00260.1.sm.mk Zpz_sc03209.1.g00060.1.sm.mkhc Zpz_sc00254.1.g00360.1.sm.mk Zpz_sc03154.1.g00010.1.am.mk Zpz_sc00580.1.g00090.1.es.mkhc Zpz_sc00064.1.g00290.1.am.mkhc Zpz_sc03641.1.g00050.1.am.mk Zpz_sc00564.1.g00060.1.am.mk Zpz_sc01761.1.g00020.1.sm.mk Zpz_sc02611.1.g00060.1.am.mk Zpz_sc01164.1.g00150.1.sm.mkhc Zpz_sc03084.1.g00040.1.sm.mkhc
Zpz_sc00532.1.g00320.1.am.mk Zpz_sc00535.1.g00080.1.am.mk Zpz_sc00299.1.g00160.1.am.mk Zpz_sc00937.1.g00050.1.sm.mk Zpz_sc01511.1.g00010.1.am.mk Zpz_sc01815.1.g00110.1.sm.mkhc Zpz_sc04454.1.g00030.1.sm.mk Zpz_sc03837.1.g00070.1.sm.mk Zpz_sc00020.1.g01080.1.sm.mkhc Zpz_sc00382.1.g00190.1.am.mk Zpz_sc02688.1.g00090.1.am.mk Zpz_sc03043.1.g00020.1.am.mk Zpz_sc02690.1.g00060.1.sm.mk Zpz_sc00764.1.g00050.1.sm.mk Zpz_sc00460.1.g00190.1.am.mk Zpz_sc04652.1.g00010.1.sm.mkhc Zpz_sc00352.1.g00180.1.am.mk Zpz_sc03960.1.g00020.1.sm.mkhc Zpz_sc00987.1.g00060.1.am.mk Zpz_sc00759.1.g00120.1.sm.mkhc Zpz_sc00027.1.g00670.1.sm.mk Zpz_sc03390.1.g00010.1.am.mk Zpz_sc05429.1.g00030.1.am.mk Zpz_sc00391.1.g00220.1.am.mk Zpz_sc01871.1.g00050.1.sm.mkhc
Zpz_sc00181.1.g00580.1.am.mk Zpz_sc03627.1.g00030.1.am.mkhc Zpz_sc00279.1.g00470.1.am.mk Zpz_sc00237.1.g00560.1.am.mk Zpz_sc01879.1.g00190.1.sm.mkhc Zpz_sc01747.1.g00020.1.am.mk Zpz_sc01952.1.g00050.1.sm.mkhc Zpz_sc00257.1.g00020.1.am.mk Zpz_sc05188.1.g00020.1.sm.mk Zpz_sc01229.1.g00140.1.am.mk Zpz_sc00585.1.g00050.1.am.mk Zpz_sc00586.1.g00110.1.sm.mkhc Zpz_sc00001.1.g02940.1.sm.mkhc Zpz_sc00588.1.g00030.1.sm.mk Zpz_sc04635.1.g00030.1.sm.mk Zpz_sc03507.1.g00030.1.sm.mk Zpz_sc00046.1.g00610.1.sm.mkhc Zpz_sc00857.1.g00030.1.sm.mk Zpz_sc00832.1.g00100.1.am.mk Zpz_sc00657.1.g00390.1.am.mk Zpz_sc00248.1.g00160.1.am.mk Zpz_sc01947.1.g00060.1.sm.mkhc Zpz_sc00040.1.g00190.1.es.mkhc Zpz_sc02007.1.g00050.1.sm.mkhc Zpz_sc01107.1.g00100.1.sm.mk
Zpz_sc04650.1.g00040.1.am.mk Zpz_sc01041.1.g00110.1.am.mk Zpz_sc01992.1.g00010.1.sm.mkhc Zpz_sc00548.1.g00020.1.am.mk Zpz_sc00685.1.g00070.1.am.mk Zpz_sc01588.1.g00070.1.am.mk Zpz_sc00812.1.g00080.1.am.mk Zpz_sc03798.1.g00030.1.sm.mkhc Zpz_sc00760.1.g00160.1.sm.mk Zpz_sc02671.1.g00050.1.am.mk Zpz_sc00297.1.g00100.1.am.mk Zpz_sc01714.1.g00140.1.am.mk Zpz_sc03412.1.g00030.1.am.mk Zpz_sc00916.1.g00120.1.am.mkhc Zpz_sc03600.1.g00010.1.am.mk Zpz_sc00033.1.g00240.1.sm.mk Zpz_sc00128.1.g00060.1.am.mk Zpz_sc00050.1.g00400.1.sm.mkhc Zpz_sc02109.1.g00110.1.am.mk Zpz_sc03491.1.g00020.1.sm.mk Zpz_sc06159.1.g00010.1.sm.mkhc Zpz_sc00278.1.g00140.1.sm.mk Zpz_sc02240.1.g00140.1.am.mk Zpz_sc02753.1.g00030.1.am.mk Zpz_sc03049.1.g00070.1.sm.mk
Zpz_sc02657.1.g00090.1.am.mk Zpz_sc00759.1.g00110.1.sm.mk Zpz_sc02610.1.g00090.1.sm.mkhc Zpz_sc00498.1.g00060.1.am.mk Zpz_sc01634.1.g00050.1.sm.mkhc Zpz_sc00765.1.g00100.1.am.mk Zpz_sc04872.1.g00020.1.am.mk Zpz_sc00003.1.g01450.1.am.mkhc Zpz_sc00379.1.g00260.1.am.mk Zpz_sc00240.1.g00420.1.am.mk Zpz_sc00721.1.g00040.1.am.mk Zpz_sc02222.1.g00020.1.sm.mk Zpz_sc00717.1.g00030.1.am.mk Zpz_sc00198.1.g00120.1.am.mkhc Zpz_sc02680.1.g00010.1.sm.mk Zpz_sc01591.1.g00050.1.sm.mkhc Zpz_sc03027.1.g00020.1.sm.mk Zpz_sc00521.1.g00190.1.am.mk Zpz_sc02480.1.g00020.1.sm.mkhc Zpz_sc00611.1.g00030.1.am.mk Zpz_sc00020.1.g00420.1.am.mk Zpz_sc00239.1.g00380.1.sm.mkhc Zpz_sc07821.1.g00010.1.am.mk Zpz_sc02705.1.g00110.1.sm.mk Zpz_sc05354.1.g00010.1.am.mk
Zpz_sc00627.1.g00340.1.sm.mkhc Zpz_sc03841.1.g00040.1.sm.mk Zpz_sc01829.1.g00090.1.am.mk Zpz_sc03716.1.g00060.1.es.mkhc Zpz_sc00441.1.g00120.1.sm.mk Zpz_sc00416.1.g00210.1.sm.mk Zpz_sc00259.1.g00530.1.sm.mkhc Zpz_sc00418.1.g00020.1.am.mk Zpz_sc00740.1.g00180.1.sm.mk Zpz_sc01305.1.g00260.1.am.mk Zpz_sc00684.1.g00090.1.sm.mkhc Zpz_sc02348.1.g00010.1.am.mk Zpz_sc00087.1.g00060.1.am.mk Zpz_sc00764.1.g00270.1.sm.mk Zpz_sc00810.1.g00120.1.am.mk Zpz_sc00243.1.g00510.1.am.mk Zpz_sc01382.1.g00070.1.sm.mk Zpz_sc01653.1.g00060.1.am.mk Zpz_sc00286.1.g00070.1.am.mk Zpz_sc00083.1.g00220.1.am.mk Zpz_sc01104.1.g00050.1.am.mk Zpz_sc00495.1.g00050.1.sm.mkhc Zpz_sc00957.1.g00290.1.am.mk Zpz_sc01469.1.g00070.1.am.mk Zpz_sc00406.1.g00240.1.sm.mkhc
Zpz_sc03305.1.g00060.1.am.mk Zpz_sc00472.1.g00200.1.sm.mkhc Zpz_sc00535.1.g00440.1.am.mk Zpz_sc00301.1.g00400.1.am.mk Zpz_sc01972.1.g00020.1.sm.mkhc Zpz_sc02296.1.g00080.1.am.mk Zpz_sc03817.1.g00020.1.sm.mk Zpz_sc01560.1.g00090.1.sm.mk Zpz_sc00005.1.g00020.1.am.mk Zpz_sc00227.1.g00380.1.am.mk Zpz_sc04266.1.g00010.1.am.mk Zpz_sc02836.1.g00010.1.am.mk Zpz_sc00284.1.g00140.1.am.mk Zpz_sc00017.1.g00870.1.am.mk Zpz_sc01537.1.g00070.1.am.mk Zpz_sc01692.1.g00070.1.am.mk Zpz_sc01856.1.g00070.1.am.mk Zpz_sc00632.1.g00090.1.sm.mk Zpz_sc01218.1.g00030.1.am.mk Zpz_sc07825.1.g00020.1.am.mk Zpz_sc00003.1.g02040.1.sm.mkhc Zpz_sc00843.1.g00040.1.sm.mk Zpz_sc03231.1.g00020.1.sm.mk Zpz_sc00583.1.g00030.1.sm.mk Zpz_sc00240.1.g00130.1.sm.mk
Zpz_sc02149.1.g00030.1.am.mk Zpz_sc00013.1.g00540.1.sm.mkhc Zpz_sc01256.1.g00200.1.sm.mk Zpz_sc00099.1.g00200.1.am.mk Zpz_sc01445.1.g00050.1.am.mk Zpz_sc02247.1.g00090.1.am.mk Zpz_sc02274.1.g00040.1.am.mk Zpz_sc00345.1.g00120.1.sm.mk Zpz_sc00633.1.g00050.1.am.mk Zpz_sc01432.1.g00010.1.sm.mk Zpz_sc02583.1.g00020.1.sm.mk Zpz_sc02001.1.g00040.1.am.mkhc Zpz_sc01746.1.g00110.1.am.mkhc Zpz_sc01028.1.g00030.1.sm.mk Zpz_sc01266.1.g00200.1.am.mk Zpz_sc00043.1.g00420.1.am.mk Zpz_sc00125.1.g00340.1.sm.mkhc Zpz_sc00139.1.g00060.1.am.mk Zpz_sc00322.1.g00540.1.am.mk Zpz_sc00608.1.g00040.1.am.mk Zpz_sc00001.1.g03180.1.am.mk Zpz_sc04642.1.g00010.1.am.mk Zpz_sc04084.1.g00030.1.am.mk Zpz_sc02864.1.g00100.1.sm.mkhc Zpz_sc00020.1.g00720.1.sm.mkhc
Zpz_sc00865.1.g00160.1.am.mk Zpz_sc01648.1.g00030.1.am.mk Zpz_sc01357.1.g00160.1.am.mk Zpz_sc04074.1.g00050.1.am.mk Zpz_sc00222.1.g00050.1.sm.mkhc Zpz_sc00057.1.g00420.1.sm.mkhc Zpz_sc00088.1.g00330.1.am.mk Zpz_sc01955.1.g00100.1.am.mk Zpz_sc00029.1.g00540.1.am.mk Zpz_sc01784.1.g00110.1.am.mk Zpz_sc00443.1.g00330.1.am.mk Zpz_sc01393.1.g00050.1.am.mk Zpz_sc02448.1.g00080.1.am.mk Zpz_sc01506.1.g00030.1.am.mk Zpz_sc06452.1.g00010.1.am.mk Zpz_sc00565.1.g00380.1.am.mk Zpz_sc05338.1.g00010.1.am.mk Zpz_sc07019.1.g00020.1.am.mk Zpz_sc01485.1.g00140.1.am.mk Zpz_sc01046.1.g00060.1.sm.mkhc Zpz_sc03087.1.g00050.1.am.mk Zpz_sc00795.1.g00060.1.am.mk Zpz_sc00338.1.g00300.1.sm.mk Zpz_sc00121.1.g00550.1.es.mkhc Zpz_sc01473.1.g00010.1.am.mk
Zpz_sc00304.1.g00420.1.sm.mkhc Zpz_sc01216.1.g00060.1.sm.mkhc Zpz_sc00867.1.g00020.1.sm.mk Zpz_sc00002.1.g01130.1.sm.mk Zpz_sc00314.1.g00180.1.am.mk Zpz_sc00042.1.g00130.1.am.mk Zpz_sc02722.1.g00060.1.sm.mk Zpz_sc04597.1.g00030.1.am.mk Zpz_sc00832.1.g00090.1.am.mk Zpz_sc00068.1.g00300.1.am.mk Zpz_sc02613.1.g00080.1.am.mk Zpz_sc02108.1.g00050.1.am.mkhc Zpz_sc04074.1.g00040.1.sm.mk Zpz_sc00385.1.g00450.1.sm.mk Zpz_sc01979.1.g00030.1.am.mk Zpz_sc01048.1.g00180.1.sm.mkhc Zpz_sc01680.1.g00060.1.am.mk Zpz_sc03599.1.g00040.1.am.mk Zpz_sc01305.1.g00180.1.am.mk Zpz_sc09677.1.g00010.1.am.mk Zpz_sc00254.1.g00250.1.sm.mk Zpz_sc00062.1.g00760.1.am.mk Zpz_sc01202.1.g00220.1.am.mk Zpz_sc00216.1.g00040.1.sm.mk Zpz_sc01722.1.g00060.1.sm.mk
Zpz_sc00121.1.g00390.1.am.mkhc Zpz_sc00567.1.g00050.1.am.mkhc Zpz_sc00033.1.g00080.1.am.mkhc Zpz_sc01789.1.g00090.1.sm.mkhc Zpz_sc00017.1.g00450.1.sm.mk Zpz_sc00747.1.g00040.1.am.mk Zpz_sc02877.1.g00010.1.am.mk Zpz_sc01076.1.g00090.1.sm.mk Zpz_sc02542.1.g00050.1.am.mk Zpz_sc01747.1.g00010.1.am.mk Zpz_sc00798.1.g00060.1.sm.mk Zpz_sc04565.1.g00030.1.am.mk Zpz_sc00248.1.g00140.1.sm.mk Zpz_sc00139.1.g00150.1.am.mk Zpz_sc02468.1.g00160.1.am.mk Zpz_sc01870.1.g00050.1.am.mk Zpz_sc03810.1.g00030.1.sm.mk Zpz_sc00151.1.g00110.1.am.mk Zpz_sc00445.1.g00240.1.sm.mkhc Zpz_sc02153.1.g00140.1.sm.mkhc Zpz_sc00001.1.g03120.1.am.mk Zpz_sc01106.1.g00050.1.am.mk Zpz_sc01581.1.g00160.1.sm.mkhc Zpz_sc00340.1.g00130.1.sm.mkhc Zpz_sc04059.1.g00080.1.am.mk
Zpz_sc03049.1.g00030.1.sm.mk Zpz_sc01167.1.g00140.1.am.mk Zpz_sc02874.1.g00070.1.sm.mkhc Zpz_sc05442.1.g00010.1.am.mk Zpz_sc01627.1.g00140.1.sm.mkhc Zpz_sc00721.1.g00290.1.am.mk Zpz_sc03633.1.g00030.1.sm.mkhc Zpz_sc01588.1.g00050.1.sm.mk Zpz_sc00389.1.g00470.1.am.mk Zpz_sc03738.1.g00070.1.am.mk Zpz_sc02600.1.g00020.1.am.mk Zpz_sc00266.1.g00420.1.sm.mk Zpz_sc04587.1.g00040.1.am.mk Zpz_sc02996.1.g00070.1.am.mkhc Zpz_sc01504.1.g00010.1.am.mk Zpz_sc08972.1.g00010.1.am.mk Zpz_sc01270.1.g00070.1.sm.mk Zpz_sc00108.1.g00430.1.sm.mkhc Zpz_sc00389.1.g00120.1.am.mkhc Zpz_sc00124.1.g00020.1.sm.mkhc Zpz_sc00323.1.g00080.1.sm.mk Zpz_sc03839.1.g00020.1.am.mkhc Zpz_sc02395.1.g00030.1.am.mkhc Zpz_sc04258.1.g00020.1.sm.mk Zpz_sc05081.1.g00020.1.sm.mk
Zpz_sc00278.1.g00210.1.sm.mk Zpz_sc06659.1.g00010.1.sm.mk Zpz_sc01551.1.g00170.1.am.mk Zpz_sc01491.1.g00070.1.am.mk Zpz_sc02615.1.g00050.1.am.mk Zpz_sc00004.1.g01750.1.am.mk Zpz_sc02448.1.g00100.1.sm.mk Zpz_sc00539.1.g00080.1.am.mk Zpz_sc00015.1.g00510.1.sm.mk Zpz_sc06030.1.g00010.1.am.mk Zpz_sc00227.1.g00270.1.am.mk Zpz_sc01134.1.g00260.1.am.mk Zpz_sc00054.1.g00030.1.am.mk Zpz_sc01789.1.g00100.1.sm.mkhc Zpz_sc00004.1.g00340.1.sm.mkhc Zpz_sc00004.1.g00950.1.sm.mkhc Zpz_sc01974.1.g00050.1.am.mk Zpz_sc00514.1.g00100.1.sm.mk Zpz_sc01680.1.g00080.1.am.mk Zpz_sc00663.1.g00040.1.sm.mkhc Zpz_sc00314.1.g00190.1.sm.mk Zpz_sc00375.1.g00250.1.am.mk Zpz_sc00698.1.g00100.1.sm.mk Zpz_sc01821.1.g00210.1.am.mk Zpz_sc03919.1.g00030.1.am.mk
Zpz_sc00481.1.g00110.1.am.mk Zpz_sc03527.1.g00020.1.sm.mk Zpz_sc00046.1.g00680.1.sm.mk Zpz_sc00236.1.g00470.1.am.mk Zpz_sc02884.1.g00010.1.am.mk Zpz_sc00277.1.g00010.1.am.mk Zpz_sc05105.1.g00030.1.sm.mkhc Zpz_sc01379.1.g00140.1.sm.mkhc Zpz_sc07866.1.g00020.1.am.mk Zpz_sc07240.1.g00010.1.am.mk Zpz_sc00671.1.g00020.1.am.mkhc Zpz_sc02059.1.g00040.1.am.mk Zpz_sc04642.1.g00020.1.sm.mk Zpz_sc02235.1.g00100.1.sm.mk Zpz_sc00264.1.g00020.1.am.mk Zpz_sc00148.1.g00680.1.sm.mk Zpz_sc00010.1.g00450.1.am.mk Zpz_sc00947.1.g00140.1.am.mk Zpz_sc00125.1.g00110.1.sm.mkhc Zpz_sc00345.1.g00160.1.sm.mk Zpz_sc00024.1.g00210.1.am.mk Zpz_sc02368.1.g00080.1.am.mk Zpz_sc00130.1.g00320.1.sm.mkhc Zpz_sc00583.1.g00090.1.am.mk Zpz_sc00168.1.g00400.1.sm.mkhc
Zpz_sc00699.1.g00270.1.sm.mkhc Zpz_sc00919.1.g00070.1.am.mk Zpz_sc01977.1.g00060.1.sm.mkhc Zpz_sc02098.1.g00100.1.am.mk Zpz_sc00367.1.g00120.1.am.mk Zpz_sc00050.1.g00500.1.am.mk Zpz_sc09907.1.g00010.1.sm.mk Zpz_sc00095.1.g00070.1.am.mk Zpz_sc03966.1.g00020.1.am.mkhc Zpz_sc02285.1.g00160.1.am.mk Zpz_sc01277.1.g00210.1.am.mk Zpz_sc02615.1.g00040.1.am.mk Zpz_sc02252.1.g00030.1.sm.mk Zpz_sc00389.1.g00460.1.sm.mkhc Zpz_sc00904.1.g00070.1.sm.mkhc Zpz_sc01443.1.g00050.1.sm.mkhc Zpz_sc00005.1.g00490.1.am.mk Zpz_sc00815.1.g00090.1.sm.mkhc Zpz_sc00265.1.g00070.1.sm.mk Zpz_sc00805.1.g00070.1.sm.mk Zpz_sc01074.1.g00050.1.sm.mk Zpz_sc05272.1.g00010.1.am.mk Zpz_sc00368.1.g00370.1.am.mk Zpz_sc01426.1.g00050.1.am.mkhc Zpz_sc00183.1.g00250.1.am.mk
Zpz_sc00810.1.g00110.1.sm.mk Zpz_sc00001.1.g02920.1.sm.mk Zpz_sc01808.1.g00140.1.am.mkhc Zpz_sc01074.1.g00220.1.sm.mk Zpz_sc02036.1.g00090.1.sm.mkhc Zpz_sc02889.1.g00020.1.sm.mkhc Zpz_sc03891.1.g00020.1.am.mk Zpz_sc00465.1.g00070.1.sm.mk Zpz_sc05540.1.g00010.1.am.mk Zpz_sc00625.1.g00060.1.am.mk Zpz_sc00805.1.g00080.1.sm.mk Zpz_sc01987.1.g00020.1.sm.mkhc Zpz_sc03154.1.g00060.1.sm.mk Zpz_sc07085.1.g00010.1.am.mk Zpz_sc03865.1.g00060.1.am.mk Zpz_sc00118.1.g00100.1.sm.mk Zpz_sc03049.1.g00060.1.am.mkhc Zpz_sc00646.1.g00190.1.am.mk Zpz_sc02173.1.g00090.1.am.mk Zpz_sc01307.1.g00140.1.am.mk Zpz_sc00628.1.g00300.1.am.mk Zpz_sc00177.1.g00170.1.sm.mkhc Zpz_sc00565.1.g00390.1.sm.mkhc Zpz_sc00062.1.g00220.1.am.mk Zpz_sc01146.1.g00080.1.am.mk
Zpz_sc00929.1.g00210.1.am.mk Zpz_sc01470.1.g00030.1.sm.mk Zpz_sc00681.1.g00050.1.am.mk Zpz_sc00253.1.g00450.1.am.mk Zpz_sc01163.1.g00180.1.am.mkhc Zpz_sc01552.1.g00050.1.sm.mk Zpz_sc02204.1.g00110.1.sm.mkhc Zpz_sc02013.1.g00160.1.am.mkhc Zpz_sc00026.1.g00430.1.am.mk Zpz_sc05736.1.g00010.1.am.mk Zpz_sc01164.1.g00070.1.sm.mk Zpz_sc00151.1.g00320.1.am.mk Zpz_sc00025.1.g00470.1.am.mk Zpz_sc03257.1.g00030.1.am.mk Zpz_sc01107.1.g00040.1.sm.mkhc Zpz_sc00007.1.g00230.1.am.mk Zpz_sc00684.1.g00040.1.am.mkhc Zpz_sc00972.1.g00040.1.sm.mk Zpz_sc00707.1.g00160.1.am.mk Zpz_sc02733.1.g00020.1.am.mkhc Zpz_sc01778.1.g00050.1.am.mk Zpz_sc01346.1.g00090.1.am.mkhc Zpz_sc01539.1.g00180.1.sm.mkhc Zpz_sc01948.1.g00140.1.am.mk Zpz_sc00747.1.g00050.1.am.mk
Zpz_sc00350.1.g00030.1.am.mk Zpz_sc01237.1.g00080.1.am.mk Zpz_sc00527.1.g00440.1.am.mk Zpz_sc00250.1.g00120.1.am.mk Zpz_sc00514.1.g00110.1.sm.mk Zpz_sc00111.1.g00410.1.es.mkhc Zpz_sc01217.1.g00030.1.sm.mk Zpz_sc00550.1.g00060.1.sm.mk Zpz_sc01405.1.g00080.1.sm.mk Zpz_sc00175.1.g00310.1.sm.mk Zpz_sc03467.1.g00020.1.sm.mkhc Zpz_sc00426.1.g00220.1.sm.mk Zpz_sc01642.1.g00130.1.sm.mk Zpz_sc00181.1.g00130.1.am.mk Zpz_sc07609.1.g00010.1.am.mk Zpz_sc03360.1.g00020.1.sm.mk Zpz_sc00088.1.g00320.1.am.mk Zpz_sc00454.1.g00060.1.sm.mk Zpz_sc00034.1.g00270.1.sm.mk Zpz_sc00395.1.g00450.1.sm.mk Zpz_sc01324.1.g00050.1.sm.mk Zpz_sc00012.1.g00320.1.am.mk Zpz_sc04319.1.g00010.1.am.mk Zpz_sc02602.1.g00010.1.am.mk Zpz_sc00443.1.g00340.1.sm.mk
Zpz_sc02372.1.g00030.1.sm.mk Zpz_sc00314.1.g00320.1.sm.mkhc Zpz_sc00665.1.g00280.1.sm.mkhc Zpz_sc02988.1.g00010.1.am.mk Zpz_sc02695.1.g00060.1.am.mk Zpz_sc01975.1.g00050.1.sm.mk Zpz_sc00550.1.g00180.1.sm.mk Zpz_sc00761.1.g00240.1.sm.mk Zpz_sc00262.1.g00070.1.am.mkhc Zpz_sc02212.1.g00010.1.am.mk Zpz_sc03363.1.g00020.1.sm.mk Zpz_sc01118.1.g00180.1.sm.mk Zpz_sc02859.1.g00030.1.am.mk Zpz_sc00075.1.g00170.1.am.mk Zpz_sc01266.1.g00160.1.am.mk Zpz_sc00081.1.g00230.1.am.mk Zpz_sc00895.1.g00060.1.am.mk Zpz_sc01238.1.g00060.1.sm.mkhc Zpz_sc00238.1.g00390.1.sm.mkhc Zpz_sc01003.1.g00140.1.sm.mkhc Zpz_sc01357.1.g00170.1.am.mk Zpz_sc00348.1.g00150.1.am.mk Zpz_sc04259.1.g00030.1.am.mk Zpz_sc01210.1.g00070.1.sm.mk Zpz_sc04126.1.g00040.1.sm.mkhc
Zpz_sc01213.1.g00030.1.am.mk Zpz_sc00939.1.g00220.1.sm.mk Zpz_sc00181.1.g00240.1.sm.mk Zpz_sc04510.1.g00040.1.sm.mkhc Zpz_sc02027.1.g00070.1.am.mk Zpz_sc00234.1.g00280.1.sm.mk Zpz_sc00563.1.g00160.1.am.mk Zpz_sc00286.1.g00130.1.am.mk Zpz_sc01581.1.g00180.1.am.mkhc Zpz_sc00621.1.g00190.1.sm.mkhc Zpz_sc00102.1.g00020.1.sm.mkhc Zpz_sc00098.1.g00060.1.am.mk Zpz_sc00195.1.g00110.1.am.mk Zpz_sc01466.1.g00050.1.sm.mk Zpz_sc00009.1.g00310.1.am.mk

Regulon: Zpz_sc01799.1.g00120.1.am.mk targets
